Organism: Citrus clementina
Source: MapMan bin assignment (PLAZA 5.0)

Arginase (1):
- LOC18047222 (arginase 1, mitochondrial)

Urease (1):
- LOC18043838 (urease)

Urease accessory protein activities (3):
- LOC18040746 (urease accessory protein F)
- LOC18051442 (urease accessory protein D)
- LOC18053285 (urease accessory protein G)

MapMan bin: Amino acid metabolism > degradation > arginine
Identifier: 4.2.1
Parent bin: Amino acid metabolism > degradation
Child terms with annotated genes: Amino acid metabolism > degradation > arginine > arginase (1); Amino acid metabolism > degradation > arginine > urease (1); Amino acid metabolism > degradation > arginine > urease accessory protein activities (3)
